L-methionine biosynthesis via salvage pathway in Rhodopirellula europaea 6C

Class: Amino-acid biosynthesis. Proteins placed by automatic annotation (unreviewed entries).

Sub-pathway: L-methionine from S-methyl-5-thio-alpha-D-ribose 1-phosphate
Step 1 of 6: S-methyl-5-thioribose-1-phosphate isomerase (EC 5.3.1.23). Genes: mtnA (RE6C_03808, M2AZP9)
  5-(methylsulfanyl)-alpha-D-ribose 1-phosphate = 5-(methylsulfanyl)-D-ribulose 1-phosphate [RHEA:19989]
